Pathway: O-Antigen repeat unit biosynthesis - Allobaculum mucilyticum
KEGG pathway amuo00542
Organism: Allobaculum mucilyticum (Prokaryotes > Bacteria > other Bacillota > Allobaculum)
The steps and any description are KEGG's general ones. This genome's genes are matched to them by orthology.
Class: Metabolism > Glycan biosynthesis and metabolism

[Genes]
* KWG62_03635: undecaprenyl/decaprenyl-phosphate alpha-N-acetylglucosaminyl 1-phosphate transferase [K02851; EC 2.7.8.33, 2.7.8.35]
